TRIP4
Organism: Homo sapiens
Evidence: text mining, prediction, high-throughput screens or automatic expansion of pathway diagrams; not curated as such by hand
Identifier: Q15650
Protein name: Activating signal cointegrator 1

Text-mined or predicted regulation:
- EGFR (Epidermal growth factor receptor) acts on TRIP4 [NetworKIN; PMID 17570479]
- SRC (Proto-oncogene tyrosine-protein kinase Src) acts on TRIP4 [NetworKIN; PMID 17570479]
- Transcription factors without a cited paper, each regulates transcription of TRIP4: BRF2, ELF5, MEF2A, STAT5B, ZBTB11 [ReMap, DoRothEA confidence D]; CEBPA, E2F4, ETS1, FOS, FOXP1, GATA3, HNF4A, PRDM14, RUNX1, STAT1, TAL1, TFAP2C [PAZAR, DoRothEA confidence D]; CTCF [ARACNe-GTEx, PAZAR, DoRothEA confidence D]; GABPA [ENCODE-proximal]
- Phosphorylation at Tyr289 by EGFR [KEA; PMID 17570479]; SRC [KEA; PMID 17570479]